AGORA2 Lactobacillus zeae DSM 20178 KCTC 3804: genome-scale metabolic model of Lactobacillus zeae DSM 20178 KCTC 3804 (version 2.01)
AGORA2 reconstructs the metabolism of human-associated microbes: drafts from KBase/ModelSEED refined with the DEMETER pipeline (Heinken et al. 2023, PMID 36658342).

The model has 1854 reactions, 1625 metabolites and 743 genes. Metabolites by compartment: cytoplasm 1174, extracellular 451.
Reactions are grouped by the subsystem they have in other AGORA2 strains.

Subsystems (reactions, genes):
- Exchange/demand reaction: 462, 116
- Transport, extracellular: 460, 163
- Drug metabolism: 168, 2
- Glycerophospholipid metabolism: 111, 18
- Fatty acid synthesis: 87, 6
- Cell wall biosynthesis: 57, 29
- Nucleotide interconversion: 52, 26
- Glycolysis/gluconeogenesis: 32, 38
- Pyrimidine synthesis: 23, 16
- Pentose phosphate pathway: 20, 21
- Pyruvate metabolism: 18, 24
- Peptide metabolism: 18, 3
- Starch and sucrose metabolism: 17, 11
- Folate metabolism: 17, 11
- Methionine and cysteine metabolism: 14, 12
- Ubiquinone and other terpenoid-quinone biosynthesis: 14, 2
- Valine, leucine, and isoleucine metabolism: 13, 10
- Aminosugar metabolism: 13, 16
- Glycine, serine, alanine, and threonine metabolism: 13, 12
- Histidine metabolism: 13, 15
- Arginine and proline metabolism: 12, 12
- Fructose and mannose metabolism: 12, 62
- Purine synthesis: 11, 13
- Inositol phosphate metabolism: 9, 6
- Galactose metabolism: 9, 15
- Fatty acid oxidation: 9, 6
- Purine catabolism: 8, 7
- Pentose and glucuronate interconversions: 8, 8
- Alanine and aspartate metabolism: 8, 8
- NAD metabolism: 8, 5
- CoA synthesis: 7, 5
- Respiration: 7, 14
- Thiamine metabolism: 7, 8
- Vitamin B6 metabolism: 6, 3
- Vitamin B12 metabolism: 6, 1
- Citric acid cycle: 6, 6
- Pyrimidine catabolism: 6, 4
- Transport: 6, 0
- Glutathione metabolism: 5, 5
- Lysine metabolism: 5, 5
- Terpenoid backbone biosynthesis: 5, 2
- Cholesterol metabolism: 5, 3
- Squalene and cholesterol synthesis: 5, 5
- Propanoate metabolism: 4, 5
- Nucleotide salvage pathway: 4, 4
- Vitamin B2 metabolism: 4, 5
- Plant polysaccharide degradation: 4, 47
- Glyoxylate and dicarboxylate metabolism: 4, 3
- Reactions with no subsystem: 4, 1
- Beta-alanine metabolism: 3, 1
- Butanoate metabolism: 3, 3
- Urea cycle: 3, 3
- Tetrahydrobiopterin metabolism: 3, 3
- Glutamate metabolism: 3, 3
- Phenylalanine metabolism: 3, 6
- Benzoate degradation: 2, 2
- Lipopolysaccharide biosynthesis: 2, 2
- ROS detoxification: 2, 3
- Methane metabolism: 1, 1
- Tryptophan metabolism: 1, 2
- Biotin metabolism: 1, 2
- Aminobenzoate degradation: 1, 1
- Heme synthesis: 1, 1
- tRNA Charging: 1, 1
- Miscellaneous: 1, 1
- Biosynthesis of siderophore group nonribosomal peptides: 1, 1
- Unassigned: 1, 3
- Oxidative phosphorylation: 1, 1
- Lipoate metabolism: 1, 1
- Others: 1, 1
- Sulfur metabolism: 1, 2
- Tyrosine metabolism: 1, 6